One subsystem of AGORA2 Bacteroides stercoris ERR2230094, a genome-scale metabolic model of Bacteroides stercoris ERR2230094, version 2.01: 3 reactions.

1. cholesterol diffusion extracellular to periplasm
   cholesterol [extracellular space] ⇌ cholesterol [periplasm]

2. Orotate diffusion extracellular to periplasm
   Orotate [extracellular space] ⇌ Orotate [periplasm]

3. Pyridoxal 5-phosphate diffusion extracellular to periplasm
   Pyridoxal 5-phosphate [extracellular space] ⇌ Pyridoxal 5-phosphate [periplasm]

Subsystem: Transport, extracellular